CDP-diacylglycerol biosynthesis in Massilia violaceinigra

Class: Phospholipid metabolism. Proteins placed by automatic annotation (unreviewed entries).

Sub-pathway: CDP-diacylglycerol from sn-glycerol 3-phosphate
Step 3 of 3: phosphatidate cytidylyltransferase (EC 2.7.7.41). Genes: CR152_21175 (A0A2D2DP53)
  a 1,2-diacyl-sn-glycero-3-phosphate + CTP + H(+) = a CDP-1,2-diacyl-sn-glycerol + diphosphate [RHEA:16229]
